Organism: Pseudomonas kielensis. Proteins placed by automatic annotation (unreviewed entries).

Member: dTDP-4-dehydrorhamnose 3,5-epimerase (EC 5.1.3.13). Genes: rfbC (H7995_22395, A0A7X1KZZ2)
  dTDP-4-dehydro-6-deoxy-alpha-D-glucose = dTDP-4-dehydro-beta-L-rhamnose [RHEA:16969]
Member: dTDP-4-dehydrorhamnose reductase (EC 1.1.1.133). Genes: rfbD (H7995_24545, A0A7X1GIE8), H7995_27300 (A0A7X1L0T1)
  dTDP-beta-L-rhamnose + NADP(+) = dTDP-4-dehydro-beta-L-rhamnose + NADPH + H(+) [RHEA:21796]

Pathway: dTDP-L-rhamnose biosynthesis (carbohydrate biosynthesis) in Pseudomonas kielensis.
